Tetrahydrofolate interconversion in Pedobacter jejuensis

Class: One-carbon metabolism. Proteins placed by automatic annotation (unreviewed entries).

Member: glycine hydroxymethyltransferase (EC 2.1.2.1). Genes: glyA (D7004_00520, A0A3N0C4G5)
  (6R)-5,10-methylene-5,6,7,8-tetrahydrofolate + glycine + H2O = (6S)-5,6,7,8-tetrahydrofolate + L-serine [RHEA:15481]
Member: methylenetetrahydrofolate reductase (NADH) (EC 1.5.1.54); methylenetetrahydrofolate reductase [NAD(P)H] (EC 1.5.1.20). Genes: metF (D7004_18865, A0A3N0BPL3)
  (6S)-5-methyl-5,6,7,8-tetrahydrofolate + NAD(+) = (6R)-5,10-methylene-5,6,7,8-tetrahydrofolate + NADH + H(+) [RHEA:19821]
Member: methylenetetrahydrofolate dehydrogenase (NADP(+)) (EC 1.5.1.5); methenyltetrahydrofolate cyclohydrolase (EC 3.5.4.9). Genes: folD (D7004_11890, A0A3N0BU39)
  (6R)-5,10-methylene-5,6,7,8-tetrahydrofolate + NADP(+) = (6R)-5,10-methenyltetrahydrofolate + NADPH [RHEA:22812]
  (6R)-5,10-methenyltetrahydrofolate + H2O = (6R)-10-formyltetrahydrofolate + H(+) [RHEA:23700]
